L-homocysteine biosynthesis in Streptomyces pluripotens

Class: Amino-acid biosynthesis. Proteins placed by automatic annotation (unreviewed entries).

Sub-pathway: L-homocysteine from S-adenosyl-L-homocysteine
Step 1 of 1: adenosylhomocysteinase (EC 3.13.2.1). Genes: ahcY (LK07_12940, A0A221NXV8)
  S-adenosyl-L-homocysteine + H2O = L-homocysteine + adenosine [RHEA:21708]
